Fructose and mannose metabolism - Bombus vosnesenskii (yellow-faced bumblebee)
KEGG pathway bvk00051
Organism: Bombus vosnesenskii (yellow-faced bumblebee) (Eukaryotes > Animals > Insects > Hymenoptera)
The steps and any description are KEGG's general ones. This genome's genes are matched to them by orthology.
Class: Metabolism > Carbohydrate metabolism

[GDP-Man biosynthesis, Man => GDP-Man (module M01015, complete in this genome)]
1. D-Mannose => D-Mannose 6-phosphate. ATP + D-Mannose <=> ADP + D-Mannose 6-phosphate (R01326, EC 2.7.1.1). Catalysed by hexokinase: Hex-A (117230814), 117233698.
2. D-Mannose 6-phosphate <=> D-Mannose 1-phosphate (R01818, EC 5.4.2.8). Catalysed by phosphomannomutase: Pmm2 (117231391).
3. D-Mannose 1-phosphate => GDP-mannose. GTP + D-Mannose 1-phosphate <=> Diphosphate + GDP-mannose (R00885, EC 2.7.7.13). Catalysed by mannose-1-phosphate guanylyltransferase: Gmppb (117231277), Gmppa (117243017).

[GDP-L-Fuc biosynthesis, GDP-Man => GDP-L-Fuc (module M01016, complete in this genome)]
1. GDP-mannose => GDP-4-dehydro-6-deoxy-D-mannose. GDP-mannose <=> GDP-4-dehydro-6-deoxy-D-mannose + H2O (R00888, EC 4.2.1.47). Catalysed by GDPmannose 4,6-dehydratase: Gmd (117235257).
2. GDP-4-dehydro-6-deoxy-D-mannose => GDP-L-fucose. GDP-L-fucose + NADP+ <=> GDP-4-dehydro-6-deoxy-D-mannose + NADPH + H+ (R05692, EC 1.1.1.271). Catalysed by GDP-L-fucose synthase: Gmer (117241847).

[Further reactions]
- D-Fructose 6-phosphate <=> D-Mannose 6-phosphate. D-Mannose 6-phosphate <=> D-Fructose 6-phosphate (R00772, EC 5.3.1.8). Catalysed by mannose-6-phosphate isomerase: Mpi (117233702).
- D-Fructose => D-Fructose 6-phosphate. ATP + D-Fructose <=> ADP + D-Fructose 6-phosphate (R00760, EC 2.7.1.1). Catalysed by hexokinase: Hex-A, 117233698.
- D-Fructose 6-phosphate => D-Fructose 1,6-bisphosphate. ATP + D-Fructose 6-phosphate <=> ADP + D-Fructose 1,6-bisphosphate (R00756, EC 2.7.1.11). Catalysed by 6-phosphofructokinase 1: Pfk (117234421).
- D-Fructose 1,6-bisphosphate => D-Fructose 6-phosphate. D-Fructose 1,6-bisphosphate + H2O <=> D-Fructose 6-phosphate + Orthophosphate (R00762, EC 3.1.3.11). Catalysed by fructose-1,6-bisphosphatase I: fbp (117239089).
- D-Fructose 1,6-bisphosphate <=> D-Glyceraldehyde 3-phosphate. D-Fructose 1,6-bisphosphate <=> Glycerone phosphate + D-Glyceraldehyde 3-phosphate (R01068, EC 4.1.2.13). Catalysed by fructose-bisphosphate aldolase, class I: Ald1 (117238722), 117238726.
- D-Glyceraldehyde 3-phosphate <=> Glycerone phosphate (R01015, EC 5.3.1.1). Catalysed by triosephosphate isomerase (TIM): Tpi (117242845).
- beta-D-Fructose 2,6-bisphosphate => D-Fructose 6-phosphate. beta-D-Fructose 2,6-bisphosphate + H2O <=> D-Fructose 6-phosphate + Orthophosphate (R00763, EC 3.1.3.46). Catalysed by 6-phosphofructo-2-kinase / fructose-2,6-biphosphatase 3: 117231671; 6-phosphofructo-2-kinase / fructose-2,6-biphosphatase 2: Pfrx (117231306).
- D-Fructose => D-Fructose 1-phosphate. ATP + D-Fructose <=> ADP + D-Fructose 1-phosphate (R00866, EC 2.7.1.3). Catalysed by ketohexokinase: 117237372.
- D-Fructose 1-phosphate <=> Glycerone phosphate + D-Glyceraldehyde (R02568, EC 4.1.2.13). Catalysed by fructose-bisphosphate aldolase, class I: Ald1, 117238726.
- D-Glyceraldehyde => D-Glyceraldehyde 3-phosphate. ATP + D-Glyceraldehyde <=> ADP + D-Glyceraldehyde 3-phosphate (R01059, EC 2.7.1.28). Catalysed by triose/dihydroxyacetone kinase / FAD-AMP lyase (cyclizing): 117239461.
- beta-D-Fructose 2,6-bisphosphate => beta-D-Fructose 6-phosphate. beta-D-Fructose 2,6-bisphosphate + H2O <=> beta-D-Fructose 6-phosphate + Orthophosphate (R02731, EC 3.1.3.46). Catalysed by 6-phosphofructo-2-kinase / fructose-2,6-biphosphatase 3: 117231671.
- D-Sorbitol <=> D-Fructose. D-Sorbitol + NAD+ <=> D-Fructose + NADH + H+ (R00875, EC 1.1.1.14). Catalysed by L-iditol 2-dehydrogenase: 117233279.
- D-Sorbitol <=> alpha-D-Glucose. D-Sorbitol + NADP+ <=> alpha-D-Glucose + NADPH + H+ (R01787, EC 1.1.1.21). Catalysed by aldehyde reductase: 117240154, 117240155, 117240156.
- L-Fuconate => 2-Dehydro-3-deoxy-L-fuconate. L-Fuconate <=> 2-Dehydro-3-deoxy-L-fuconate + H2O (R03688, EC 4.2.1.68). Catalysed by L-fuconate dehydratase: 117238197.

[Modules complete in this genome]
- GDP-L-Fuc biosynthesis, GDP-Man => GDP-L-Fuc (M01016)
- GDP-Man biosynthesis, Man => GDP-Man (M01015)
- GDP-Man biosynthesis, Fru-6P => GDP-Man (M01000)
